A KEGG organism pathway
Organism: Candidatus Kinetoplastidibacterium kentomonadis (Prokaryotes > Bacteria > Betaproteobacteria > Kinetoplastidibacterium)
Projected from a reference pathway through KEGG orthologs, so not all of it need apply to this organism.

[Reaction sequence 1]
(1) Pyruvate + Thiamin diphosphate => 2-(alpha-Hydroxyethyl)thiamine diphosphate. Pyruvate + Thiamin diphosphate <=> 2-(alpha-Hydroxyethyl)thiamine diphosphate + CO2 (R00014, EC 1.2.4.1). Catalysed by pyruvate dehydrogenase E1 component: aceE (CKSOR_00283).
(2) 2-(alpha-Hydroxyethyl)thiamine diphosphate + Enzyme N6-(lipoyl)lysine <=> [Dihydrolipoyllysine-residue acetyltransferase] S-acetyldihydrolipoyllysine + Thiamin diphosphate (R03270, EC 1.2.4.1). Catalysed by pyruvate dehydrogenase E1 component: aceE.
(3) [Dihydrolipoyllysine-residue acetyltransferase] S-acetyldihydrolipoyllysine <=> Acetyl-CoA + Enzyme N6-(dihydrolipoyl)lysine. Acetyl-CoA + Enzyme N6-(dihydrolipoyl)lysine <=> CoA + [Dihydrolipoyllysine-residue acetyltransferase] S-acetyldihydrolipoyllysine (R02569, EC 2.3.1.12). Catalysed by pyruvate dehydrogenase E2 component (dihydrolipoyllysine-residue acetyltransferase): aceF (CKSOR_00284).
* Alternative to steps 1-3: Pyruvate => Acetyl-CoA. Pyruvate + CoA + NAD+ <=> Acetyl-CoA + CO2 + NADH + H+ (R00209, EC 1.2.1.104). Catalysed by pyruvate dehydrogenase E1 component: aceE; dihydrolipoyl dehydrogenase: lpdA (CKSOR_00285), lpd (CKSOR_00424); pyruvate dehydrogenase E2 component (dihydrolipoyllysine-residue acetyltransferase): aceF.
(4) Enzyme N6-(dihydrolipoyl)lysine <=> Enzyme N6-(lipoyl)lysine. Enzyme N6-(dihydrolipoyl)lysine + NAD+ <=> Enzyme N6-(lipoyl)lysine + NADH + H+ (R07618, EC 1.8.1.4). Catalysed by dihydrolipoyl dehydrogenase: lpdA, lpd.

[Reaction sequence 2 (genes listed for only part of it)]
(1) 2-Oxoglutarate + Enzyme N6-(lipoyl)lysine => [Dihydrolipoyllysine-residue succinyltransferase] S-succinyldihydrolipoyllysine. 2-Oxoglutarate + Thiamin diphosphate <=> 3-Carboxy-1-hydroxypropyl-ThPP + CO2 (R00621, EC 1.2.4.2). Catalysed by 2-oxoglutarate dehydrogenase E1 component: sucA (CKSOR_00426). Then: 3-Carboxy-1-hydroxypropyl-ThPP + Enzyme N6-(lipoyl)lysine <=> [Dihydrolipoyllysine-residue succinyltransferase] S-succinyldihydrolipoyllysine + Thiamin diphosphate (R03316, EC 1.2.4.2). Catalysed by 2-oxoglutarate dehydrogenase E1 component: sucA. Alternatively: 2-Oxoglutarate + Enzyme N6-(lipoyl)lysine <=> [Dihydrolipoyllysine-residue succinyltransferase] S-succinyldihydrolipoyllysine + CO2 (R01700, EC 1.2.4.2). Catalysed by 2-oxoglutarate dehydrogenase E1 component: sucA.
(2) [Dihydrolipoyllysine-residue succinyltransferase] S-succinyldihydrolipoyllysine <=> Succinyl-CoA + Enzyme N6-(dihydrolipoyl)lysine. Succinyl-CoA + Enzyme N6-(dihydrolipoyl)lysine <=> CoA + [Dihydrolipoyllysine-residue succinyltransferase] S-succinyldihydrolipoyllysine (R02570, EC 2.3.1.61). Catalysed by 2-oxoglutarate dehydrogenase E2 component (dihydrolipoamide succinyltransferase): sucB (CKSOR_00425).
(3) Enzyme N6-(dihydrolipoyl)lysine <=> Enzyme N6-(lipoyl)lysine. Reaction R07618 (lpdA, lpd), as in step 4 of reaction sequence 1.
(4) Succinyl-CoA <=> Succinate. ATP + Succinate + CoA <=> ADP + Orthophosphate + Succinyl-CoA (R00405, EC 6.2.1.5). Catalysed by succinyl-CoA synthetase alpha subunit: sucD (CKSOR_00205); succinyl-CoA synthetase beta subunit: sucC (CKSOR_00204).
(5) Succinate <=> Fumarate. Reaction R02164. No gene is listed for this step.
(6) Fumarate <=> (S)-Malate. Reaction R01082. No gene is listed for this step.
(7) (S)-Malate <=> Oxaloacetate. (S)-Malate + NAD+ <=> Oxaloacetate + NADH + H+ (R00342, EC 1.1.1.37). Catalysed by malate dehydrogenase: mdh (CKSOR_00428).

[Compounds on the reference map, across all species]
Pyruvate; Acetyl-CoA; 2-Oxoglutarate; Oxaloacetate; Succinate; Thiamin diphosphate; Phosphoenolpyruvate; Succinyl-CoA; Fumarate; (S)-Malate; Citrate; Isocitrate; cis-Aconitate; 2-(alpha-Hydroxyethyl)thiamine diphosphate; Oxalosuccinate; 3-Carboxy-1-hydroxypropyl-ThPP; Enzyme N6-(lipoyl)lysine; Enzyme N6-(dihydrolipoyl)lysine; [Dihydrolipoyllysine-residue succinyltransferase] S-succinyldihydrolipoyllysine; [Dihydrolipoyllysine-residue acetyltransferase] S-acetyldihydrolipoyllysine

This pathway is Citrate cycle (TCA cycle) - Candidatus Kinetoplastidibacterium kentomonadis.
KEGG pathway kso00020
Class: Metabolism > Carbohydrate metabolism

The citrate cycle (TCA cycle, Krebs cycle) is an important aerobic pathway for the final steps of the oxidation of carbohydrates and fatty acids. The cycle starts with acetyl-CoA, the activated form of acetate, derived from glycolysis and pyruvate oxidation for carbohydrates and from beta oxidation of fatty acids. The two-carbon acetyl group in acetyl-CoA is transferred to the four-carbon compound of oxaloacetate to form the six-carbon compound of citrate. In a series of reactions two carbons in citrate are oxidized to CO2 and the reaction pathway supplies NADH for use in the oxidative phosphorylation and other metabolic processes. The pathway also supplies important precursor metabolites including 2-oxoglutarate. At the end of the cycle the remaining four-carbon part is transformed back to oxaloacetate. According to the genome sequence data, many organisms seem to lack genes for the full cycle, but contain genes for specific segments.

[Modules complete in this genome]
* Pyruvate oxidation, pyruvate => acetyl-CoA (M00307)

[Related pathways]
* Glycolysis / Gluconeogenesis; Fatty acid biosynthesis; Oxidative phosphorylation; Arginine biosynthesis; Alanine, aspartate and glutamate metabolism; Valine, leucine and isoleucine degradation; Tyrosine metabolism; D-Amino acid metabolism; Glyoxylate and dicarboxylate metabolism
